Organism: Ustilago trichophora. Proteins placed by automatic annotation (unreviewed entries).

Sub-pathway: D-glyceraldehyde 3-phosphate and acetaldehyde from 2-deoxy-alpha-D-ribose 1-phosphate
Step 2 of 2: deoxyribose-phosphate aldolase (EC 4.1.2.4). Genes: UTRI_01162 (A0A5C3DVJ4), UTRI_01162_B (A0A5C3DXC4)
  2-deoxy-D-ribose 5-phosphate = D-glyceraldehyde 3-phosphate + acetaldehyde [RHEA:12821]

Pathway: 2-deoxy-D-ribose 1-phosphate degradation (carbohydrate degradation) in Ustilago trichophora.
